Organism: Spinacia oleracea
Source: PlantRegMap
Method: promoter scan with the factor's binding motif, no further support

Genes with the motif in their promoter (468):
Sp_208391z13848, Sp_189731z9490, Sp_026710_ytnc, Sp_155770_umou, Sp_140920_spaz, Sp_208250_dstu, Sp_207821z12417, Sp_208231z13389, Sp_142490_xohg, Sp_190340_jhfd, Sp_124980_wuht, Sp_215190_xoiy, Sp_208801z15152, Sp_198840_rzcc, Sp_208331z13686, Sp_208231z13368, Sp_105200_smra, Sp_095880_fhcj, Sp_207821z12384, Sp_208520_okjj, Sp_004780_rhsg, Sp_058480_gwxn, Sp_204541z11798, Sp_208231z13429, Sp_081790_tyfa,
Sp_195811z10324, Sp_093510_xujc, Sp_059771z2161, Sp_043790_ywjk, Sp_192441z9811, Sp_208630_scas, Sp_148320_zxus, Sp_010840_dhmf, Sp_180180_adeo, Sp_108980_apme, Sp_154841z6166, Sp_199581z10846, Sp_107650_dtsj, Sp_135180_xuoi, Sp_164801z7111, Sp_209581z16330, Sp_183141z8630, Sp_034161z1318, Sp_208241z13461, Sp_208571z14342, Sp_208041z12672, Sp_209590_tset, Sp_206000_auyw, Sp_207831z12435, Sp_167360_rkor,
Sp_208201z13195, Sp_184391z8908, Sp_001060_cxwk, Sp_209751z16527, Sp_189731z9491, Sp_208231z13367, Sp_146951z5720, Sp_208491z14107, Sp_208691z14751, Sp_170040_wkpp, Sp_033561z1206, Sp_000380_usot, Sp_029070_yqfg, Sp_083461z2958, Sp_193781z9999, Sp_184011z8805, Sp_142640_gjkw, Sp_207821z12322, Sp_180011z8265, Sp_117950_tkyd, Sp_173850_pegs, Sp_187590_hzsp, Sp_209031z15616, Sp_117500_uwgs, Sp_208571z14349,
Sp_208731z14801, Sp_179051z8178, Sp_202931z11462, Sp_208351z13763, Sp_062220_hyyg, Sp_158811z6489, Sp_102450_gius, Sp_184011z8803, Sp_141761z5459, Sp_045450_pyps, Sp_195631z10222, Sp_026441z1016, Sp_119420_rgnn, Sp_171811z7675, Sp_154841z6165, Sp_163811z6784, Sp_109940_nnud, Sp_208491z14125, Sp_005351z303, Sp_113310_ogmn, Sp_208801z15123, Sp_087510_gkqg, Sp_077780_zxnk, Sp_156940_hirn, Sp_154841z6153,
Sp_199041z10729, Sp_127590_adcq, Sp_147130_zjra, Sp_118300_cczt, Sp_027161z1041, Sp_071360_riop, Sp_046850_crmk, Sp_119670_aprr, Sp_202921z11362, Sp_164801z7095, Sp_213310_fqyo, Sp_208391z13823, Sp_037430_rwzf, Sp_091010_rqdw, Sp_156210_dxwu, Sp_128840_wasd, Sp_207821z12385, Sp_104210_akai, Sp_208471z14083, Sp_148411z5797, Sp_203210_fudp, Sp_049320_tmzy, Sp_210331z16931, Sp_150271z5907, Sp_164781z7014,
Sp_209031z15615, Sp_073610_hgpx, Sp_029420_dryh, Sp_208351z13762, Sp_207280_wkyo, Sp_148400_hiug, Sp_080360_wsmc, Sp_157091z6318, Sp_208231z13440, Sp_055960_qxro, Sp_062540_czgd, Sp_208571z14339, Sp_195631z10253, Sp_038350_ofig, Sp_208231z13325, Sp_122380_efmr, Sp_016780_yrir, Sp_192471z9856, Sp_208810_pkgi, Sp_005351z356, Sp_210981z17350, Sp_208801z15120, Sp_184001z8797, Sp_208240_ajqc, Sp_180181z8302,
Sp_216221z18584, Sp_164801z7112, Sp_207811z12266, Sp_208740_pxin, Sp_196550_gcuk, Sp_076240_tomm, Sp_108310_mizj, Sp_092070_rkph, Sp_157341z6341, Sp_102250_ywkf, Sp_088511z3129, Sp_081000_gwez, Sp_064040_gwty, Sp_189731z9489, Sp_046210_gjwz, Sp_005351z310, Sp_201721z11124, Sp_031720_pwzj, Sp_173980_hqzj, Sp_211130_pyct, Sp_180181z8303, Sp_053791z1956, Sp_207821z12313, Sp_202921z11436, Sp_138050_wqxo,
Sp_212051z17821, Sp_196200_tokx, Sp_016390_trim, Sp_082801z2916, Sp_164801z7059, Sp_174021z7824, Sp_211621z17631, Sp_189731z9475, Sp_139811z5344, Sp_077900_rzng, Sp_208990_tonn, Sp_144660_dxgs, Sp_216121z18578, Sp_078830_auiq, Sp_208191z13136, Sp_187071z9117, Sp_207821z12297, Sp_107171z3889, Sp_210701z17258, Sp_078000_hnxy, Sp_209841z16626, Sp_202921z11440, Sp_209271z16081, Sp_112570_eawc, Sp_208001z12481,
Sp_190351z9607, Sp_170850_uyde, Sp_207801z12230, Sp_189731z9502, Sp_208191z13148, Sp_165001z7144, Sp_089200_ntim, Sp_167271z7329, Sp_208981z15538, Sp_077970_usqm, Sp_187071z9123, Sp_202921z11301, Sp_139520_tcic, Sp_171460_wegc, Sp_042810_dwup, Sp_030060_pfdt, Sp_114900_qrjp, Sp_004750_yxrk, Sp_107710_jknz, Sp_085240_krhh, Sp_208821z15168, Sp_153950_jttu, Sp_208431z13949, Sp_005331z222, Sp_203931z11648,
Sp_199581z10845, Sp_201041z11064, Sp_208251z13548, Sp_168330_neri, Sp_208251z13564, Sp_208351z13727, Sp_005351z304, Sp_083290_woyz, Sp_209071z15696, Sp_077100_aepx, Sp_208781z14945, Sp_125050_fcct, Sp_194611z10086, Sp_035380_crft, Sp_211381z17498, Sp_171651z7655, Sp_202921z11295, Sp_208001z12489, Sp_073440_ucey, Sp_208261z13642, Sp_041730_yewc, Sp_167271z7330, Sp_208231z13341, Sp_024661z963, Sp_176280_smhg,
Sp_207821z12383, Sp_171160_fxje, Sp_193781z10000, Sp_189731z9503, Sp_180681z8377, Sp_132250_ugpw, Sp_207811z12245, Sp_034161z1319, Sp_105480_fsuf, Sp_208521z14220, Sp_191170_itdc, Sp_033780_engz, Sp_163741z6778, Sp_152040_tcyr, Sp_156790_ghtq, Sp_006340_ygai, Sp_199920_tsdo, Sp_189790_rzyz, Sp_054290_uygu, Sp_210571z17176, Sp_187951z9211, Sp_216121z18579, Sp_208251z13541, Sp_208231z13439, Sp_096090_twmd,
Sp_208981z15548, Sp_149680_ahwk, Sp_129120_exgt, Sp_143200_hpmz, Sp_195631z10252, Sp_189060_mfem, Sp_001830_agjs, Sp_018091z787, Sp_208351z13741, Sp_190560_upep, Sp_025380_fopa, Sp_005351z309, Sp_014520_omnk, Sp_096560_khto, Sp_019160_mjmc, Sp_167271z7316, Sp_151730_frcc, Sp_208431z13935, Sp_197531z10516, Sp_097990_wqed, Sp_202921z11337, Sp_144371z5587, Sp_189721z9456, Sp_196040_azyd, Sp_198020_wooo,
Sp_095790_zxut, Sp_005331z211, Sp_208830_ayuj, Sp_030830_ghtp, Sp_210461z17090, Sp_102220_rpai, Sp_080180_auss, Sp_160320_mtxu, Sp_100750_wpda, Sp_205510_zjpy, Sp_151710_jajg, Sp_062680_nugw, Sp_197561z10563, Sp_208241z13465, Sp_208781z15056, Sp_207821z12382, Sp_208391z13822, Sp_123500_wqrg, Sp_090560_qdwp, Sp_208781z14935, Sp_197450_kpjx, Sp_202921z11438, Sp_208031z12549, Sp_085740_cpjn, Sp_183510_rdkw,
Sp_208801z15119, Sp_158811z6490, Sp_202921z11397, Sp_034720_knsp, Sp_163091z6740, Sp_115580_edit, Sp_183290_ienm, Sp_127860_jwst, Sp_154350_nupk, Sp_036380_yqtj, Sp_013340_wqpg, Sp_104720_qane, Sp_189731z9493, Sp_160530_hsjp, Sp_047130_khty, Sp_171301z7556, Sp_110010_sguf, Sp_001340_gcdp, Sp_208591z14469, Sp_091250_hytq, Sp_066471z2348, Sp_208811z15153, Sp_190460_nniq, Sp_042390_mzyr, Sp_018300_dohy,
Sp_195631z10250, Sp_167271z7319, Sp_069420_axqp, Sp_027910_wdys, Sp_171140_uauo, Sp_034161z1281, Sp_098210_pchx, Sp_184141z8877, Sp_106130_syqe, Sp_209721z16510, Sp_208491z14137, Sp_174021z7829, Sp_209880_xonn, Sp_164301z6942, Sp_016360_rpdu, Sp_133621z5096, Sp_102440_fsfr, Sp_014960_fjjo, Sp_208251z13542, Sp_028160_jfaa, Sp_080270_qrsd, Sp_120740_gkwk, Sp_118960_oopn, Sp_021610_powa, Sp_164801z7060,
Sp_187951z9217, Sp_069031z2410, Sp_106420_cfhf, Sp_116340_cwto, Sp_081601z2871, Sp_208821z15166, Sp_039960_esmu, Sp_211691z17658, Sp_160170_eueh, Sp_045200_gprm, Sp_208231z13386, Sp_209591z16346, Sp_199041z10728, Sp_209581z16337, Sp_208231z13347, Sp_168130_wjci, Sp_180681z8376, Sp_193870_cpdp, Sp_156681z6295, Sp_103900_yegj, Sp_013530_iier, Sp_087740_xjmw, Sp_202921z11416, Sp_207821z12327, Sp_045160_xpnu,
Sp_192481z9887, Sp_020410_zphs, Sp_115610_qwhk, Sp_208731z14816, Sp_165851z7211, Sp_014330_aczk, Sp_034161z1292, Sp_076300_hztg, Sp_113250_asrf, Sp_175010_uryq, Sp_127941z4871, Sp_139930_anxo, Sp_032710_rhjo, Sp_209361z16192, Sp_066340_jato, Sp_208331z13685, Sp_181400_znoo, Sp_108400_zanj, Sp_111400_dxdd, Sp_207821z12416, Sp_123840_tmnr, Sp_098180_hxdn, Sp_004740_rktc, Sp_208801z15104, Sp_107981z3976,
Sp_208431z13937, Sp_092640_iogy, Sp_151801z5983, Sp_208741z14838, Sp_208180_ungg, Sp_184001z8775, Sp_172230_cydk, Sp_056551z2035, Sp_098900_fhdg, Sp_025200_tdpr, Sp_202921z11263, Sp_135660_mwhr, Sp_181051z8409, Sp_208961z15500, Sp_184121z8871, Sp_208001z12498, Sp_209231z15938, Sp_006400_kzid, Sp_083720_yzja, Sp_136330_innm, Sp_104821z3793, Sp_164801z7115, Sp_164281z6887, Sp_083430_mfcf, Sp_175120_ektd,
Sp_187961z9237, Sp_153001z6038, Sp_208251z13596, Sp_208951z15474, Sp_208351z13728, Sp_209961z16702, Sp_176460_hnhj, Sp_208171z12990, Sp_207821z12311, Sp_208571z14366, Sp_018520_nsyu, Sp_210831z17287, Sp_198890_xshx, Sp_139050_mzmp, Sp_194330_ufsq, Sp_020720_qiwq, Sp_033711z1220, Sp_197541z10538

Regulon: Sp_166080_roit targets
